Organism: Malus domestica
Source: MapMan bin assignment (PLAZA 5.0)

Genes assigned to this bin (3):
- MD05G1284200
- MD06G1041700
- MD10G1262500

MapMan bin: RNA processing > organelle machinery > pre-mRNA splicing > mitochondrial RNA splicing > group-II intron splicing > type-I splicing factor (nMAT1/2)
Identifier: 16.11.4.2.1.2
Parent bin: RNA processing > organelle machinery > pre-mRNA splicing > mitochondrial RNA splicing > group-II intron splicing
